Pathway: Aminoacyl-tRNA biosynthesis - Acidovorax sacchari
KEGG pathway asah00970
Organism: Acidovorax sacchari (Prokaryotes > Bacteria > Betaproteobacteria > Acidovorax)
Projected from a reference pathway through KEGG orthologs, so not all of it need apply to this organism.
Only part of this genome's gene assignments is listed here.
Class: Genetic Information Processing > Translation

Reactions
- L-Tyrosine => L-Tyrosyl-tRNA(Tyr). ATP + L-Tyrosine + tRNA(Tyr) <=> AMP + Diphosphate + L-Tyrosyl-tRNA(Tyr) (R02918, EC 6.1.1.1). Catalysed by tyrosyl-tRNA synthetase: tyrS (AVXHC19_41100).
- L-Alanine => L-Alanyl-tRNA. ATP + L-Alanine + tRNA(Ala) <=> AMP + Diphosphate + L-Alanyl-tRNA (R03038, EC 6.1.1.7). Catalysed by alanyl-tRNA synthetase: alaS (AVXHC19_23760).
- L-Arginine => L-Arginyl-tRNA(Arg). ATP + L-Arginine + tRNA(Arg) <=> AMP + Diphosphate + L-Arginyl-tRNA(Arg) (R03646, EC 6.1.1.19). Catalysed by arginyl-tRNA synthetase: argS (AVXHC19_05020).
- L-Asparaginyl-tRNA(Asn) => L-Aspartyl-tRNA(Asn). L-Asparaginyl-tRNA(Asn) + L-Glutamate + Orthophosphate + ADP <=> L-Aspartyl-tRNA(Asn) + L-Glutamine + ATP + H2O (R04212, EC 6.3.5.6). Catalysed by aspartyl-tRNA(Asn)/glutamyl-tRNA(Gln) amidotransferase subunit B: gatB (AVXHC19_03780); aspartyl-tRNA(Asn)/glutamyl-tRNA(Gln) amidotransferase subunit C: gatC (AVXHC19_03800).
- L-Cysteine => L-Cysteinyl-tRNA(Cys). ATP + L-Cysteine + tRNA(Cys) <=> AMP + Diphosphate + L-Cysteinyl-tRNA(Cys) (R03650, EC 6.1.1.16). Catalysed by cysteinyl-tRNA synthetase: cysS (AVXHC19_29630).
- Glutaminyl-tRNA => L-Glutamyl-tRNA(Gln). Glutaminyl-tRNA + L-Glutamate + Orthophosphate + ADP <=> L-Glutamyl-tRNA(Gln) + L-Glutamine + ATP + H2O (R03905, EC 6.3.5.7). Catalysed by aspartyl-tRNA(Asn)/glutamyl-tRNA(Gln) amidotransferase subunit B: gatB; aspartyl-tRNA(Asn)/glutamyl-tRNA(Gln) amidotransferase subunit C: gatC.
- Glycine => Glycyl-tRNA(Gly). ATP + Glycine + tRNA(Gly) <=> AMP + Diphosphate + Glycyl-tRNA(Gly) (R03654, EC 6.1.1.14). Catalysed by glycyl-tRNA synthetase alpha chain: glyQ (AVXHC19_41960); glycyl-tRNA synthetase beta chain: glyS (AVXHC19_41950).
- L-Histidine => L-Histidyl-tRNA(His). ATP + L-Histidine + tRNA(His) <=> AMP + Diphosphate + L-Histidyl-tRNA(His) (R03655, EC 6.1.1.21). Catalysed by histidyl-tRNA synthetase: hisS (AVXHC19_15340).
- L-Isoleucine => L-Isoleucyl-tRNA(Ile). ATP + L-Isoleucine + tRNA(Ile) <=> AMP + Diphosphate + L-Isoleucyl-tRNA(Ile) (R03656, EC 6.1.1.5). Catalysed by isoleucyl-tRNA synthetase: ileS (AVXHC19_34530).
- L-Leucine => L-Leucyl-tRNA. ATP + L-Leucine + tRNA(Leu) <=> AMP + Diphosphate + L-Leucyl-tRNA (R03657, EC 6.1.1.4). Catalysed by leucyl-tRNA synthetase: leuS (AVXHC19_46300).
- L-Lysine => L-Lysyl-tRNA. ATP + L-Lysine + tRNA(Lys) <=> AMP + Diphosphate + L-Lysyl-tRNA (R03658, EC 6.1.1.6). Catalysed by lysyl-tRNA synthetase, class II: lysS (AVXHC19_12490).
- L-Methionine => L-Methionyl-tRNA. ATP + L-Methionine + tRNA(Met) <=> AMP + Diphosphate + L-Methionyl-tRNA (R03659, EC 6.1.1.10). Catalysed by methionyl-tRNA synthetase: metG (AVXHC19_38860).
- L-Methionyl-tRNA + 10-Formyltetrahydrofolate <=> Tetrahydrofolate + N-Formylmethionyl-tRNA (R03940, EC 2.1.2.9). Catalysed by methionyl-tRNA formyltransferase: fmt (AVXHC19_47770).
- L-Phenylalanine => L-Phenylalanyl-tRNA(Phe). ATP + L-Phenylalanine + tRNA(Phe) <=> AMP + Diphosphate + L-Phenylalanyl-tRNA(Phe) (R03660, EC 6.1.1.20). Catalysed by phenylalanyl-tRNA synthetase alpha chain: pheS (AVXHC19_25150); phenylalanyl-tRNA synthetase beta chain: pheT (AVXHC19_25160).
- L-Proline => L-Prolyl-tRNA(Pro). ATP + L-Proline + tRNA(Pro) <=> AMP + Diphosphate + L-Prolyl-tRNA(Pro) (R03661, EC 6.1.1.15). Catalysed by prolyl-tRNA synthetase: AVXHC19_37490.
- L-Serine => L-Seryl-tRNA(Ser). ATP + L-Serine + tRNA(Ser) <=> AMP + Diphosphate + L-Seryl-tRNA(Ser) (R03662, EC 6.1.1.11). Catalysed by seryl-tRNA synthetase: serS (AVXHC19_38510).
- L-Threonine => L-Threonyl-tRNA(Thr). ATP + L-Threonine + tRNA(Thr) <=> AMP + Diphosphate + L-Threonyl-tRNA(Thr) (R03663, EC 6.1.1.3). Catalysed by threonyl-tRNA synthetase: thrS (AVXHC19_25110).
- L-Valine => L-Valyl-tRNA(Val). ATP + L-Valine + tRNA(Val) <=> AMP + Diphosphate + L-Valyl-tRNA(Val) (R03665, EC 6.1.1.9). Catalysed by valyl-tRNA synthetase: AVXHC19_33090.
- L-Aspartate => L-Aspartyl-tRNA(Asp). tRNA(Asp) + L-Aspartate + ATP <=> L-Aspartyl-tRNA(Asp) + Diphosphate + AMP (R05577, EC 6.1.1.12). Catalysed by aspartyl-tRNA synthetase: aspS (AVXHC19_37130).
- L-Glutamate => L-Glutamyl-tRNA(Glu). tRNA(Glu) + L-Glutamate + ATP <=> L-Glutamyl-tRNA(Glu) + Diphosphate + AMP (R05578, EC 6.1.1.17). Catalysed by glutamyl-tRNA synthetase: gltX (AVXHC19_19060).
- L-Serine => L-Seryl-tRNA(Sec). ATP + L-Serine + tRNA(Sec) <=> AMP + Diphosphate + L-Seryl-tRNA(Sec) (R08218, EC 6.1.1.11). Catalysed by seryl-tRNA synthetase: serS.

Other genes on the map
- AVXHC19_t00550: tRNA-Ile [K14227]
- AVXHC19_t00500: tRNA-Trp [K14235]
